AMP biosynthesis via de novo pathway in Acaryochloris marina MBIC11017

Class: Purine metabolism. Proteins placed by automatic annotation (unreviewed entries).

Sub-pathway: AMP from IMP
Step 2 of 2: adenylosuccinate lyase (EC 4.3.2.2). Genes: purB (AM1_5164, B0C8H1)
  (2S)-2-[5-amino-1-(5-phospho-beta-D-ribosyl)imidazole-4-carboxamido]succinate = 5-amino-1-(5-phospho-beta-D-ribosyl)imidazole-4-carboxamide + fumarate [RHEA:23920]
  N(6)-(1,2-dicarboxyethyl)-AMP = fumarate + AMP [RHEA:16853]
